Phenylalanine, tyrosine and tryptophan biosynthesis - Nothobranchius furzeri (turquoise killifish)
KEGG pathway nfu00400
Organism: Nothobranchius furzeri (turquoise killifish) (Eukaryotes > Animals > Fishes > other Teleostei)
Derived from the reference map by orthology, which does not show that the pathway is active here.
Class: Metabolism > Amino acid metabolism

## Reactions
Phenylpyruvate <=> L-Phenylalanine. L-Phenylalanine + 2-Oxoglutarate <=> Phenylpyruvate + L-Glutamate (R00694, EC 2.6.1.1, 2.6.1.5). Catalysed by tyrosine aminotransferase: tat (107389299); aspartate aminotransferase, cytoplasmic: got1 (107375677), 107382402; aspartate aminotransferase, mitochondrial: got2b (107381338).
3-(4-Hydroxyphenyl)pyruvate <=> L-Tyrosine. L-Tyrosine + 2-Oxoglutarate <=> 3-(4-Hydroxyphenyl)pyruvate + L-Glutamate (R00734, EC 2.6.1.1, 2.6.1.5). Catalysed by tyrosine aminotransferase: tat; aspartate aminotransferase, cytoplasmic: got1, 107382402; aspartate aminotransferase, mitochondrial: got2b.
L-Phenylalanine => Phenylpyruvate. L-Phenylalanine + H2O + Oxygen <=> Phenylpyruvate + Ammonia + Hydrogen peroxide (R00689, EC 1.4.3.2). Catalysed by L-amino-acid oxidase: 107374444, 107374445, il4i1 (107380798).
L-Phenylalanine => L-Tyrosine. Tetrahydrobiopterin + L-Phenylalanine + Oxygen <=> Dihydrobiopterin + L-Tyrosine + H2O (R01795, EC 1.14.16.1). Catalysed by phenylalanine-4-hydroxylase: pah (107386776).
L-Tyrosine => 3-(4-Hydroxyphenyl)pyruvate. L-Tyrosine + H2O + Oxygen <=> 3-(4-Hydroxyphenyl)pyruvate + Ammonia + Hydrogen peroxide (R00729, EC 1.4.3.2). Catalysed by L-amino-acid oxidase: 107374444, 107374445, il4i1.
